One subsystem of Gut microbiome atlas model msp_1215, a genome-scale metabolic model of unclassified Porphyromonas (metagenomic species pangenome msp_1215): 4 reactions.
The model file names no subsystems; reactions are grouped by the subsystem or pathway that their identifiers have in BiGG, VMH, KEGG or MetaCyc, so a group may be only a fragment of its pathway.

reaction | equation | compartment | EC | gene rule | PMID
3,4-Dihydroxyphenylethyleneglycol:NAD+ oxidoreductase | NADH + H+ + 3,4-Dihydroxymandelaldehyde → NAD + 3,4-Dihydroxyphenylethyleneglycol | cytosol | 1.1.1.1 | - | -
2,4-dihydroxyhept-2-enedioate hydro-lyase | H2O + 2-Hydroxyhepta-2,4-dienedioate ⇌ 2,4-Dihydroxyhept-2-enedioate | cytosol | 4.2.1.- | - | -
rxn01203 | 2,4-Dihydroxyhept-2-enedioate → Pyruvate + 4-Oxobutanoate | cytosol | 4.1.2.- | - | -
rxn02883 | 2,4-Dihydroxyhept-2-enedioate → H2O + 2-Oxohept-3-enedioate | cytosol | 4.2.1.- | - | -

Subsystem: Tyrosine metabolism